XMP biosynthesis via de novo pathway in Zhengella mangrovi

Class: Purine metabolism. Proteins placed by automatic annotation (unreviewed entries).

Sub-pathway: XMP from IMP
Step 1 of 1: IMP dehydrogenase (EC 1.1.1.205). Genes: guaB (CSC94_10630, A0A2G1QNE6)
  IMP + NAD(+) + H2O = XMP + NADH + H(+) [RHEA:11708]
